XMP biosynthesis via de novo pathway in Mizugakiibacter sediminis

Class: Purine metabolism. Proteins placed by automatic annotation (unreviewed entries).

Sub-pathway: XMP from IMP
Step 1 of 1: IMP dehydrogenase (EC 1.1.1.205). Genes: guaB (MBSD_n2276, A0A0K8QPX5)
  IMP + NAD(+) + H2O = XMP + NADH + H(+) [RHEA:11708]
